Cell wall organisation > pectin > modification and degradation > pectate lyase
Tarenaya hassleriana, MapMan bin assignment (PLAZA 5.0)

Identifier: 21.3.5.2
Parent bin: Cell wall organisation > pectin > modification and degradation

Genes assigned to this bin (26):
THA.LOC104800140, THA.LOC104801050, THA.LOC104801785, THA.LOC104804601, THA.LOC104805137, THA.LOC104805202, THA.LOC104805355, THA.LOC104805450, THA.LOC104806314, THA.LOC104807066, THA.LOC104807772, THA.LOC104808727, THA.LOC104808774, THA.LOC104809484, THA.LOC104809976, THA.LOC104811609, THA.LOC104814007, THA.LOC104816432, THA.LOC104818203, THA.LOC104818939, THA.LOC104819344, THA.LOC104821042, THA.LOC104822370, THA.LOC104826108, THA.LOC104826900,
THA.LOC104827349
